Organism: Xianfuyuplasma coldseepsis zrk13, genome GCF_014023125.1 (Mycoplasmota); 3 of 7 orthologous groups of one pathway present.

- Dut, dUTP pyrophosphatase (dUTPase) (COG0756; EC 3.6.1.23): G4Z02_RS06630 (WP_258877237.1, 147 aa)
  dUTP + H2O = dUMP + diphosphate + H(+)
- ThyA, Thymidylate synthase (COG0207; EC 2.1.1.45): G4Z02_RS08725 (WP_258877634.1, 293 aa)
  dUMP + (6R)-5,10-methylene-5,6,7,8-tetrahydrofolate = 7,8-dihydrofolate + dTMP
- Tmk, Thymidylate kinase (COG0125; EC 2.7.4.9): G4Z02_RS02530 (WP_258878291.1, 282 aa), G4Z02_RS05515 (WP_258877009.1, 207 aa)
  dTMP + ATP = dTDP + ADP
Not found in this genome: NrdD (COG1328), Dcd (COG0717), Dut2 (COG4508), ThyX (COG1351)

Pathway or system: Thymidylate biosynthesis.
